L-valine biosynthesis in Desulfacinum hydrothermale DSM 13146

Class: Amino-acid biosynthesis. Proteins placed by automatic annotation (unreviewed entries).

Sub-pathway: L-valine from pyruvate
Step 1 of 4: acetolactate synthase (EC 2.2.1.6). Genes: SAMN02746041_01924 (A0A1W1XJA6), SAMN02746041_01923 (A0A1W1XJB4)
  2 pyruvate + H(+) = (2S)-2-acetolactate + CO2 [RHEA:25249]
Step 2 of 4: ketol-acid reductoisomerase (NADP(+)) (EC 1.1.1.86); ketol-acid reductoisomerase [NAD(P)(+)] (EC 1.1.1.383). Genes: ilvC (SAMN02746041_01925, A0A1W1XJY0)
  (2R)-2,3-dihydroxy-3-methylbutanoate + NADP(+) = (2S)-2-acetolactate + NADPH + H(+) [RHEA:22068]
  (2R,3R)-2,3-dihydroxy-3-methylpentanoate + NADP(+) = (S)-2-ethyl-2-hydroxy-3-oxobutanoate + NADPH + H(+) [RHEA:13493]
Step 3 of 4: dihydroxy-acid dehydratase (EC 4.2.1.9). Genes: ilvD (SAMN02746041_00206, A0A1W1WZA8)
  (2R)-2,3-dihydroxy-3-methylbutanoate = 3-methyl-2-oxobutanoate + H2O [RHEA:24809]
  (2R,3R)-2,3-dihydroxy-3-methylpentanoate = (S)-3-methyl-2-oxopentanoate + H2O [RHEA:27694]
Step 4 of 4: branched-chain-amino-acid transaminase (EC 2.6.1.42). Genes: SAMN02746041_01033 (A0A1W1XA78)
  L-valine + 2-oxoglutarate = 3-methyl-2-oxobutanoate + L-glutamate [RHEA:24813]
  L-leucine + 2-oxoglutarate = 4-methyl-2-oxopentanoate + L-glutamate [RHEA:18321]
  L-isoleucine + 2-oxoglutarate = (S)-3-methyl-2-oxopentanoate + L-glutamate [RHEA:24801]
